L-valine biosynthesis in Kribbella sindirgiensis

Class: Amino-acid biosynthesis. Proteins placed by automatic annotation (unreviewed entries).

Sub-pathway: L-valine from pyruvate
Step 1 of 4: acetolactate synthase (EC 2.2.1.6). Genes: ilvN (E0H50_22420, A0A4R0IFV9), E0H50_22415 (A0A4R0IJK3)
  2 pyruvate + H(+) = (2S)-2-acetolactate + CO2 [RHEA:25249]
Step 2 of 4: ketol-acid reductoisomerase (NADP(+)) (EC 1.1.1.86); ketol-acid reductoisomerase [NAD(P)(+)] (EC 1.1.1.383). Genes: ilvC (E0H50_22425, A0A4V2M3D5)
  (2R)-2,3-dihydroxy-3-methylbutanoate + NADP(+) = (2S)-2-acetolactate + NADPH + H(+) [RHEA:22068]
  (2R,3R)-2,3-dihydroxy-3-methylpentanoate + NADP(+) = (S)-2-ethyl-2-hydroxy-3-oxobutanoate + NADPH + H(+) [RHEA:13493]
Step 3 of 4: dihydroxy-acid dehydratase (EC 4.2.1.9). Genes: ilvD (E0H50_15195, A0A4R0IPJ9)
  (2R,3R)-2,3-dihydroxy-3-methylpentanoate = (S)-3-methyl-2-oxopentanoate + H2O [RHEA:27694]
  (2R)-2,3-dihydroxy-3-methylbutanoate = 3-methyl-2-oxobutanoate + H2O [RHEA:24809]
Step 4 of 4: branched-chain-amino-acid transaminase (EC 2.6.1.42). Genes: E0H50_22450 (A0A4V2M3B6)
  L-leucine + 2-oxoglutarate = 4-methyl-2-oxopentanoate + L-glutamate [RHEA:18321]
  L-isoleucine + 2-oxoglutarate = (S)-3-methyl-2-oxopentanoate + L-glutamate [RHEA:24801]
  L-valine + 2-oxoglutarate = 3-methyl-2-oxobutanoate + L-glutamate [RHEA:24813]
Step 4 of 4: branched-chain-amino-acid transaminase (EC 2.6.1.42). Genes: E0H50_05255 (A0A4R0IZ29)
  L-isoleucine + 2-oxoglutarate = (S)-3-methyl-2-oxopentanoate + L-glutamate [RHEA:24801]
  L-leucine + 2-oxoglutarate = 4-methyl-2-oxopentanoate + L-glutamate [RHEA:18321]
  L-valine + 2-oxoglutarate = 3-methyl-2-oxobutanoate + L-glutamate [RHEA:24813]

Not placed at a step:
Other members. Genes: E0H50_09680 (A0A4R0J6G4)
